Protein biosynthesis > ribosome biogenesis > small ribosomal subunit (SSU) > SSU proteome > component RPS16
Spirodela polyrhiza, MapMan bin assignment (PLAZA 5.0)

Identifier: 17.1.3.1.18
Parent bin: Protein biosynthesis > ribosome biogenesis > small ribosomal subunit (SSU) > SSU proteome

Genes assigned to this bin (3):
- Spipo15G0005100
- Spipo19G0029200
- Spipo20G0033000
